Organism: Georgenia faecalis ZLJ0423, genome GCF_003710105.1 (Actinomycetota); 9 of 12 orthologous groups of one pathway present.

- ModA, ABC-type molybdate transport system, periplasmic component (COG0725): EBO36_RS14065 (WP_122825164.1, 273 aa)
- ModB, ABC-type molybdate transport system, permease component (COG4149): EBO36_RS14070 (WP_122825165.1, 270 aa)
- ModC, ABC-type molybdate transport system, ATPase component (COG4148): EBO36_RS14060 (WP_122825163.1, 133 aa)
- MoaA, GTP 3',8-cyclase MoaA (COG2896; EC 4.1.99.22): EBO36_RS14025 (WP_122825158.1, 374 aa)
- MoaC, Molybdenum cofactor biosynthesis enzyme MoaC (COG0315; EC 4.6.1.17): EBO36_RS15500 (WP_206515670.1, 165 aa)
- MoaE, Molybdopterin synthase catalytic subunit MoaE (COG0314; EC 2.8.1.12): EBO36_RS14095 (WP_122825170.1, 336 aa)
- ThiF, Molybdopterin biosynthesis adenylyltransferase (COG0476; EC 2.7.7.80): EBO36_RS14035 (WP_122825160.1, 390 aa)
- MoeA, Molybdopterin Mo-transferase (COG0303; EC 2.10.1.1): EBO36_RS02410 (WP_122823217.1, 404 aa)
- MoaB, Molybdopterin adenylyltransferase MoaB/MogA (COG0521; EC 2.7.7.75): EBO36_RS14095 (WP_122825170.1, 336 aa)
Not found in this genome: MoaD (COG1977), MobA (COG0746), MobB (COG1763)

Pathway or system: Molybdopterin biosynthesis.
